Solute transport > carrier-mediated transport > APC superfamily > AAAP family > amino acid transporter (ANT)
Arabidopsis thaliana, MapMan bin assignment (PLAZA 5.0)

Identifier: 24.2.3.4.4
Parent bin: Solute transport > carrier-mediated transport > APC superfamily > AAAP family

Genes assigned to this bin (4):
ANT1, AT2G42005, AT4G38250, AT5G65990
